Lipopolysaccharide biosynthesis in Bacteroides clarus ERR2230074
Subsystem of AGORA2 Bacteroides clarus ERR2230074, a genome-scale metabolic model of Bacteroides clarus ERR2230074, version 2.01. It holds 30 reactions and 11 genes.

1. 3-deoxy-D-manno-octulosonic-acid 8-phosphate synthease, reversible, EC 2.5.1.55
   D-Arabinose 5-phosphate + H2O + Phosphoenolpyruvate <-> 3-Deoxy-D-manno-octulosonate 8-phosphate + phosphate  (cytosol)
   Genes: ERR2230074.contigs.RAST.CDS.2940

2. 3-deoxy-manno-octulosonate-8-phosphatase, EC 3.1.3.45
   H2O + 3-Deoxy-D-manno-octulosonate 8-phosphate -> 3-Deoxy-D-manno-2-octulosonate + phosphate  (cytosol)
   Genes: ERR2230074.contigs.RAST.CDS.1698 or ERR2230074.contigs.RAST.CDS.2819

3. 3-deoxy-manno-octulosonate cytidylyltransferase, EC 2.7.7.38
   CTP + 3-Deoxy-D-manno-2-octulosonate -> CMP-3-deoxy-D-manno-octulosonate + Diphosphate  (cytosol)
   Genes: ERR2230074.contigs.RAST.CDS.2509

4. 3-deoxy-D-manno-octulosonic acid transferase, EC 2.4.99.13
   CMP-3-deoxy-D-manno-octulosonate + KDO-lipid IV(A) <-> CMP + H+ + KDO(2)-lipid IV(A)  (cytosol)
   Genes: ERR2230074.contigs.RAST.CDS.1831

5. Endotoxin Synthesis (lauroyl transferase), EC 2.3.1.-
   Dodecanoyl-ACP (n-C12:0ACP) + KDO(2)-lipid IV(A) -> acyl carrier protein + KDO(2)-lipid IV(A) with laurate  (cytosol)
   Genes: ERR2230074.contigs.RAST.CDS.1268

6. Endotoxin Synthesis (myristoyl transferase), EC 2.3.1.-
   KDO(2)-lipid IV(A) with laurate + Myristoyl-ACP (n-C14:0ACP) -> acyl carrier protein + KDO(2)-lipid (A)  (cytosol)

7. heptosyltransferase I (LPS core synthesis), EC 2.4.1.-
   ADP-L-glycero-D-manno-heptose + KDO(2)-lipid (A) -> ADP + H+ + heptosyl-kdo2-lipidA  (cytosol)

8. heptosyltransferase II (LPS core synthesis), EC 2.4.1.-
   ADP-L-glycero-D-manno-heptose + heptosyl-kdo2-lipidA -> ADP + H+ + heptosyl-heptosyl-kdo2-lipidA  (cytosol)

9. LPS heptose kinase I (LPS core synthesis), EC 2.7.1.166
   ATP + heptosyl-heptosyl-kdo2-lipidA -> ADP + H+ + phospho-heptosyl-heptosyl-kdo2-lipidA  (cytosol)

10. heptosyltransferase III (LPS core synthesis), EC 2.4.1.-
   ADP-L-glycero-D-manno-heptose + phospho-heptosyl-heptosyl-kdo2-lipidA -> ADP + H+ + heptosyl-phospho-heptosyl-heptosyl-kdo2-lipidA  (cytosol)

11. LPS heptose kinase II (LPS core synthesis), EC 2.7.1.167
   ATP + heptosyl-phospho-heptosyl-heptosyl-kdo2-lipidA -> ADP + H+ + phospho-heptosyl-phospho-heptosyl-heptosyl-kdo2-lipidA  (cytosol)

12. 3-deoxy-D-manno-octulosonic acid transferase III (LPS core biosynthesis), EC 2.4.99.12
   CMP-3-deoxy-D-manno-octulosonate + phospho-heptosyl-phospho-heptosyl-heptosyl-kdo2-lipidA -> CMP + H+ + kdo-phospho-heptosyl-phospho-heptosyl-heptosyl-kdo2-lipidA  (cytosol)

13. rhamnosyltransferase I (LPS core biosynthesis), EC 2.4.1.-
   dTDP-L-rhamnose + kdo-phospho-heptosyl-phospho-heptosyl-heptosyl-kdo2-lipidA -> dTDP + H+ + inner core oligosaccharide lipid A (E coli)  (cytosol)

14. glucosyltransferase I (LPS core synthesis), EC 2.4.1.-
   inner core oligosaccharide lipid A (E coli) + UDPglucose -> glucosyl-inner core oligosaccharide lipid A + H+ + UDP  (cytosol)

15. galactosyltransferase I (LPS core synthesis), EC 2.4.1.-
   glucosyl-inner core oligosaccharide lipid A + UDPglucose -> galactosyl-glucosyl-inner core oligosaccharide lipid A + H+ + UDP  (cytosol)

16. glucosyltransferase II (LPS core synthesis), EC 2.4.1.-
   galactosyl-glucosyl-inner core oligosaccharide lipid A + UDPglucose -> glucosyl-galactosyl-glucosyl-inner core oligosaccharide lipid A + H+ + UDP  (cytosol)

17. glucosyltransferase III (LPS core synthesis), EC 2.4.1.-
   glucosyl-galactosyl-glucosyl-inner core oligosaccharide lipid A + UDPglucose -> glucosyl-glucosyl-galactosyl-glucosyl-inner core oligosaccharide lipid A + H+ + UDP  (cytosol)

18. heptosyltransferase IV (LPS core synthesis), EC 2.4.1.56
   ADP-L-glycero-D-manno-heptose + glucosyl-glucosyl-galactosyl-glucosyl-inner core oligosaccharide lipid A -> ADP + core oligosaccharide lipid A + H+  (cytosol)

19. 3-deoxy-D-manno-octulosonic acid transferase, EC 2.4.99.12
   CMP-3-deoxy-D-manno-octulosonate + 2,3,23-Tetrakis(beta-hydroxymyristoyl)-D-glucosaminyl-1,6-beta-D-glucosamine 1,4-bisphosphate -> CMP + H+ + KDO-lipid IV(A)  (cytosol)
   Genes: ERR2230074.contigs.RAST.CDS.1831

20. sedoheptulose 7-phosphate isomerase (reversible), EC 5.3.1.-
   Sedoheptulose 7-phosphate <-> D-Glycero-D-manno-heptose 7-phosphate  (cytosol)

21. D-glycero-D-manno-heptose 7-phosphate kinase, EC 2.7.1.167, 2.7.7.70
   ATP + D-Glycero-D-manno-heptose 7-phosphate -> ADP + D-Glycero-D-manno-heptose 1,7-bisphosphate + H+  (cytosol)

22. D-glycero-D-manno-heptose 1,7-bisphosphate phosphatase, EC 3.1.3.82, 3.1.3.83
   D-Glycero-D-manno-heptose 1,7-bisphosphate + H2O -> D-Glycero-D-manno-heptose 1-phosphate + phosphate  (cytosol)

23. D-glycero-D-manno-hepose 1-phosphate adenyltransferase, EC 2.7.1.167, 2.7.7.70
   ATP + D-Glycero-D-manno-heptose 1-phosphate + H+ -> ADP-D-glycero-D-manno-heptose + Diphosphate  (cytosol)

24. ADP-D-glycero-D-manno-heptose epimerase, EC 5.1.3.20
   ADP-D-glycero-D-manno-heptose -> ADP-L-glycero-D-manno-heptose  (cytosol)

25. dTDP-4-dehydrorhamnose reductase, reversible, EC 1.1.1.133
   dTDP-4-dehydro-6-deoxy-L-mannose(2-) + H+ + NADPH <-> dTDP-L-rhamnose + NADP+  (cytosol)
   Genes: ERR2230074.contigs.RAST.CDS.2846

26. UDP-3-O-acetylglucosamine deacetylase, EC 3.5.1.108
   H2O + UDP-3-O-(3-hydroxytetradecanoyl)-N-acetylglucosamine -> Acetate + UDP-3-O-(3-hydroxytetradecanoyl)-D-glucosamine  (cytosol)

27. UDP-3-O-(3-hydroxymyristoyl)glucosamine acyltransferase, EC 2.3.1.191
   (R)-3-Hydroxytetradecanoyl-[acyl-carrier protein] + UDP-3-O-(3-hydroxytetradecanoyl)-D-glucosamine -> acyl carrier protein + H+ + UDP-2,3-bis(3-hydroxytetradecanoyl)glucosamine  (cytosol)
   Genes: ERR2230074.contigs.RAST.CDS.3044

28. Lipid A disaccaride synthase, EC 2.4.1.182
   2,3-Bis(3-hydroxytetradecanoyl)-beta-D-glucosaminyl 1-phosphate + UDP-2,3-bis(3-hydroxytetradecanoyl)glucosamine -> H+ + Lipid A Disaccharide + UDP  (cytosol)
   Genes: ERR2230074.contigs.RAST.CDS.254

29. Tetraacyldisaccharide 4kinase, EC 2.7.1.130
   ATP + Lipid A Disaccharide -> ADP + H+ + 2,3,23-Tetrakis(beta-hydroxymyristoyl)-D-glucosaminyl-1,6-beta-D-glucosamine 1,4-bisphosphate  (cytosol)
   Genes: ERR2230074.contigs.RAST.CDS.1482

30. UDP-sugar hydrolase, EC 3.6.1.45
   H2O + UDP-2,3-bis(3-hydroxytetradecanoyl)glucosamine -> 2 H+ + 2,3-Bis(3-hydroxytetradecanoyl)-beta-D-glucosaminyl 1-phosphate + UMP  (cytosol)
   Genes: ERR2230074.contigs.RAST.CDS.1552